A KEGG organism pathway
Organism: Flavisolibacter tropicus (Prokaryotes > Bacteria > Bacteroidota > Flavisolibacter)
Derived from the reference map by orthology, which does not show that the pathway is active here.

[Reaction sequence 1 (genes listed for only part of it)]
1) Geranylgeranyl diphosphate => Prephytoene diphosphate. 2 Geranylgeranyl diphosphate <=> Diphosphate + Prephytoene diphosphate (R02065, EC 2.5.1.32). Catalysed by 15-cis-phytoene synthase: SY85_20310.
2) Prephytoene diphosphate => 15-cis-Phytoene. Prephytoene diphosphate <=> Diphosphate + 15-cis-Phytoene (R04218, EC 2.5.1.32). Catalysed by 15-cis-phytoene synthase: SY85_20310.
3) 15-cis-Phytoene => 15,9'-dicis-Phytofluene. Reaction R09653. No gene is listed for this step.
4) 15,9'-dicis-Phytofluene => 9,15,9'-tricis-zeta-Carotene. Reaction R09654. No gene is listed for this step.
5) 9,15,9'-tricis-zeta-Carotene => 9,9'-dicis-zeta-Carotene. Reaction R09655. No gene is listed for this step.
6) 9,9'-dicis-zeta-Carotene => 7,9,9'-tricis-Neurosporene. Reaction R09656. No gene is listed for this step.
7) 7,9,9'-tricis-Neurosporene => 7,9,7',9'-tetracis-Lycopene. Reaction R09658. No gene is listed for this step.
8) 7,9,7',9'-tetracis-Lycopene => Lycopene. Reaction R07512. No gene is listed for this step.
9) From the product of step 2: 15-cis-Phytoene => all-trans-Phytofluene. 15-cis-Phytoene + Acceptor <=> all-trans-Phytofluene + Reduced acceptor (R09692, EC 1.3.99.28, 1.3.99.29, 1.3.99.31). Catalysed by phytoene desaturase: SY85_20305.
10) all-trans-Phytofluene => all-trans-zeta-Carotene. all-trans-Phytofluene + Acceptor <=> all-trans-zeta-Carotene + Reduced acceptor (R04787, EC 1.3.99.28, 1.3.99.29, 1.3.99.31). Catalysed by phytoene desaturase: SY85_20305.
11) all-trans-zeta-Carotene => all-trans-Neurosporene. all-trans-zeta-Carotene + Reduced acceptor + Oxygen <=> all-trans-Neurosporene + 2 H2O + Acceptor (R04798, EC 1.3.99.26, 1.3.99.28, 1.3.99.31). Catalysed by phytoene desaturase: SY85_20305.
12) all-trans-Neurosporene => Lycopene. all-trans-Neurosporene + Reduced acceptor + Oxygen <=> Lycopene + Acceptor + 2 H2O (R04800, EC 1.3.99.26, 1.3.99.31). Catalysed by phytoene desaturase: SY85_20305.

[Reaction sequence 2]
1) Lycopene <=> gamma-Carotene (R05341, EC 5.5.1.19). Catalysed by lycopene beta-cyclase: SY85_20325.
2) gamma-Carotene <=> beta-Carotene (R03824, EC 5.5.1.19). Catalysed by lycopene beta-cyclase: SY85_20325.
3) beta-Carotene => beta-Cryptoxanthin. beta-Carotene + 2 Reduced ferredoxin + H+ + Oxygen <=> beta-Cryptoxanthin + 2 Oxidized ferredoxin + H2O (R07558, EC 1.14.15.24). Catalysed by beta-carotene 3-hydroxylase: SY85_20320.
4) beta-Cryptoxanthin => Zeaxanthin. beta-Cryptoxanthin + 2 Reduced ferredoxin + H+ + Oxygen <=> Zeaxanthin + 2 Oxidized ferredoxin + H2O (R07559, EC 1.14.15.24). Catalysed by beta-carotene 3-hydroxylase: SY85_20320.

[Reaction sequence 3 (genes listed for only part of it)]
1) Lycopene => delta-Carotene. Reaction R06963. No gene is listed for this step.
2) delta-Carotene <=> alpha-Carotene (R06962, EC 5.5.1.19). Catalysed by lycopene beta-cyclase: SY85_20325.
3) alpha-Carotene => Zeinoxanthin. alpha-Carotene + 2 Reduced ferredoxin + H+ + Oxygen <=> Zeinoxanthin + 2 Oxidized ferredoxin + H2O (R07530, EC 1.14.15.24). Catalysed by beta-carotene 3-hydroxylase: SY85_20320.
4) Zeinoxanthin => Lutein. Reaction R07531. No gene is listed for this step.

[Further reactions]
* Canthaxanthin => Phoenicoxanthin. Canthaxanthin + 2 Reduced ferredoxin + H+ + Oxygen <=> Phoenicoxanthin + 2 Oxidized ferredoxin + H2O (R07568, EC 1.14.15.24). Catalysed by beta-carotene 3-hydroxylase: SY85_20320.
* Phoenicoxanthin => Astaxanthin. Phoenicoxanthin + 2 Reduced ferredoxin + H+ + Oxygen <=> Astaxanthin + 2 Oxidized ferredoxin + H2O (R07572, EC 1.14.15.24). Catalysed by beta-carotene 3-hydroxylase: SY85_20320.
* Prephytoene diphosphate => 15-cis-Phytoene. Prephytoene diphosphate <=> all-trans-Phytoene + Diphosphate (R07270, EC 2.5.1.32). Catalysed by 15-cis-phytoene synthase: SY85_20310.
* all-trans-Neurosporene <=> beta-Zeacarotene (R04801, EC 5.5.1.19). Catalysed by lycopene beta-cyclase: SY85_20325.
* beta-Zeacarotene <=> 7,8-Dihydro-beta-carotene (R07856, EC 5.5.1.19). Catalysed by lycopene beta-cyclase: SY85_20325.
* alpha-Cryptoxanthin => Lutein. alpha-Cryptoxanthin + 2 Reduced ferredoxin + H+ + Oxygen <=> Lutein + 2 Oxidized ferredoxin + H2O (R07851, EC 1.14.15.24). Catalysed by beta-carotene 3-hydroxylase: SY85_20320.
* Echinenone => 3'-Hydroxyechinenone. Echinenone + 2 Reduced ferredoxin + H+ + Oxygen <=> 3'-Hydroxyechinenone + 2 Oxidized ferredoxin + H2O (R07561, EC 1.14.15.24). Catalysed by beta-carotene 3-hydroxylase: SY85_20320.
* 3'-Hydroxyechinenone => Adonixanthin. 3'-Hydroxyechinenone + 2 Reduced ferredoxin + H+ + Oxygen <=> Adonixanthin + 2 Oxidized ferredoxin + H2O (R07569, EC 1.14.15.24). Catalysed by beta-carotene 3-hydroxylase: SY85_20320.
* Echinenone => 3-Hydroxyechinenone. Echinenone + 2 Reduced ferredoxin + H+ + Oxygen <=> 3-Hydroxyechinenone + 2 Oxidized ferredoxin + H2O (R07562, EC 1.14.15.24). Catalysed by beta-carotene 3-hydroxylase: SY85_20320.
* 3-Hydroxyechinenone => Adonixanthin. 3-Hydroxyechinenone + 2 Reduced ferredoxin + H+ + Oxygen <=> Adonixanthin + 2 Oxidized ferredoxin + H2O (R07570, EC 1.14.15.24). Catalysed by beta-carotene 3-hydroxylase: SY85_20320.

This pathway is Carotenoid biosynthesis - Flavisolibacter tropicus.
KEGG pathway fla00906
Class: Metabolism > Metabolism of terpenoids and polyketides

[Modules complete in this genome]
* Lycopene biosynthesis, geranylgeranyl-PP => lycopene (M00097)
* Zeaxanthin biosynthesis, lycopene => beta-carotene => zeaxanthin (M01045)
